Programmed Cell Death

Organism: Drosophila melanogaster
Source: Reactome R-DME-5357801; GO: programmed cell death (GO:0012501)

Inferred computationally, by protein orthology, from the curated human pathway; names of forms and residue numbers follow that pathway's proteins.

Sub-pathways:
- Regulated Necrosis
- Apoptosis

PMID: 25236395, 18414491

Participating genes (sub-pathways included) (53): Acn, Apc, Aven, Btk, CG11134, CG13887, CadN, Claspin, Cyt-c-d, Cyt-c-p, Damm, Dark, Dcp-1, Decay, Diap1, Diap2, Dredd, Drep1, Drep4, Drice, Drp1, EndoB, Fadd, Fnta, Fs(2)Ket, GckIII, Gel, HmgD, HmgZ, Kap-alpha1, Lam, LamC, Pkcdelta, Rok, Septin4, Strica, Su(Tpl), TFAM, Traf-like, alpha-Spec, arm, dve, fra, hts, p120ctn, pyd, qua, rl, slpr, tHMG1, tHMG2, tau, yuri